7,8-dihydroneopterin triphosphate biosynthesis in Microbacterium trichothecenolyticum

Class: Cofactor biosynthesis. Proteins placed by automatic annotation (unreviewed entries).

Sub-pathway: 7,8-dihydroneopterin triphosphate from GTP
Step 1 of 1: GTP cyclohydrolase I (EC 3.5.4.16). Genes: folE_2 (RS82_01660, A0A0M2HEN0), folE_1 (RS82_00300, A0A0M2HLH1)
  GTP + H2O = 7,8-dihydroneopterin 3'-triphosphate + formate + H(+) [RHEA:17473]
